1852367.3 (emmamglass/ProbioticsAndWomensHealth): Ascorbate and aldarate metabolism
Organism: Ihubacter massiliensis
4 reactions and 8 genes.
The model file names no subsystems; reactions are grouped by the subsystem or pathway that their identifiers have in BiGG, VMH, KEGG or MetaCyc, so a group may be only a fragment of its pathway.
Gene identifiers with a prefix, such as psub:Pelsub_P2606, appear to be sequence matches in KEGG and can belong to other species.

1. D-Glucuronolactone:NAD+ oxidoreductase, EC 1.2.1.3
   Glucurone + 2 H2O + NAD ⇌ D-Glucarate + NADH + 3 H+  (cytosol)
   Genes: psub:Pelsub_P2606 or dov:DSCO28_43750

2. L-Galactose:Nad+ 1-Oxidoreductase, EC 1.1.1.122, 1.1.1.316
   L-Galactose + NAD ⇌ L-Galactono-1,4-lactone + NADH + H+  (cytosol)
   Genes: luo:HHL09_13855 or ccz:CCALI_02601 or palb:EJC50_05875

3. L-Gulono-1,4-lactone lactonohydrolase, EC 3.1.1.17, 3.1.1.25
   L-Gulonolactone + H2O ⇌ H+ + Gulonate  (cytosol)
   Genes: lyg:C1N55_02070 or ssil:SOLI23_01005

4. L-ascorbate 6-phosphate lactonase, EC 3.1.1.-
   L-Ascorbate 6-phosphate + H2O ⇌ 3-keto-L-gulonate-6-phosphate  (cytosol)
   Genes: saci:Sinac_5692

Genes: psub:Pelsub_P2606, dov:DSCO28_43750, luo:HHL09_13855, ccz:CCALI_02601, palb:EJC50_05875, lyg:C1N55_02070, ssil:SOLI23_01005, saci:Sinac_5692